Menaquinone biosynthesis in Luteibacter pinisoli

Class: Quinol/quinone metabolism. Proteins placed by automatic annotation (unreviewed entries).

Sub-pathway: menaquinol from 1,4-dihydroxy-2-naphthoate
Step 2 of 2: demethylmenaquinone methyltransferase (EC 2.1.1.163); 2-methoxy-6-polyprenyl-1,4-benzoquinol methylase (EC 2.1.1.201). Genes: ubiE (FIV34_01800, A0A4Y5Z005)
  a 2-demethylmenaquinol + S-adenosyl-L-methionine = a menaquinol + S-adenosyl-L-homocysteine + H(+) [RHEA:42640]
  a 2-methoxy-6-(all-trans-polyprenyl)benzene-1,4-diol + S-adenosyl-L-methionine = a 5-methoxy-2-methyl-3-(all-trans-polyprenyl)benzene-1,4-diol + S-adenosyl-L-homocysteine + H(+) [RHEA:28286]
